Cofactor and Prosthetic Group Biosynthesis in Roseivivax roseus DSM 23042
Subsystem of EMBL GEMs Roseivivax roseus DSM 23042, a genome-scale metabolic model of Roseivivax roseus DSM 23042. It holds 124 reactions and 111 genes.
The model file names no subsystems; reactions are grouped by the subsystem or pathway that their identifiers have in BiGG, VMH, KEGG or MetaCyc, so a group may be only a fragment of its pathway.

1. Acyl-carrier protein synthase (ACPS1), EC 2.7.8.7
   Apoprotein + CoA → Acyl carrier protein + H+ + Adenosine 3',5'-bisphosphate  (cytosol)
   Genes: WP_092692602.1

2. 4-amino-4-deoxychorismate synthase (ADCS), EC 2.6.1.85
   Chorismate + L-Glutamine → 4-amino-4-deoxychorismate + L-Glutamate  (cytosol)
   Genes: WP_092695904.1

3. 4-aminobenzoate synthase (ADCL), EC 4.1.3.38
   4-amino-4-deoxychorismate → 4-Aminobenzoate + H+ + Pyruvate  (cytosol)
   Genes: WP_092687366.1 or WP_092695904.1

4. Dihydropteroate synthase (DHPS2), EC 2.5.1.15
   4-Aminobenzoate + 6-hydroxymethyl-dihydropterin pyrophosphate → Dihydropteroate + Diphosphate  (cytosol)
   Genes: WP_092695487.1

5. Dihydrofolate synthase (DHFS), EC 6.3.2.17
   ATP + Dihydropteroate + L-Glutamate → ADP + 7,8-Dihydrofolate + H+ + Phosphate  (cytosol)
   Genes: WP_092695012.1 or WP_092695487.1

6. Dihydrofolate reductase (DHFR), EC 1.5.1.3
   7,8-Dihydrofolate + H+ + NADPH ⇌ NADP+ + 5,6,7,8-Tetrahydrofolate  (cytosol)

7. 1-deoxy-D-xylulose 5-phosphate synthase (DXPS), EC 2.2.1.7
   Glyceraldehyde 3-phosphate + H+ + Pyruvate → CO2 + 1-deoxy-D-xylulose 5-phosphate  (cytosol)
   Genes: WP_092693440.1

8. 1-deoxy-D-xylulose reductoisomerase (DXPRIi), EC 1.1.1.267
   1-deoxy-D-xylulose 5-phosphate + H+ + NADPH → 2-C-methyl-D-erythritol 4-phosphate + NADP+  (cytosol)
   Genes: WP_092686886.1

9. 2-C-methyl-D-erythritol 4-phosphate cytidylyltransferase (MEPCT), EC 2.7.7.60
   2-C-methyl-D-erythritol 4-phosphate + CTP + H+ → 4-(cytidine 5'-diphospho)-2-C-methyl-D-erythritol + Diphosphate  (cytosol)
   Genes: WP_092686685.1

10. 4-(cytidine 5'-diphospho)-2-C-methyl-D-erythritol kinase (CDPMEK), EC 2.7.1.148
   4-(cytidine 5'-diphospho)-2-C-methyl-D-erythritol + ATP → 2-phospho-4-(cytidine 5'-diphospho)-2-C-methyl-D-erythritol + ADP + H+  (cytosol)
   Genes: WP_092688598.1

11. 2-C-methyl-D-erythritol 2,4-cyclodiphosphate synthase (MECDPS), EC 4.6.1.12
   2-phospho-4-(cytidine 5'-diphospho)-2-C-methyl-D-erythritol → 2-C-methyl-D-erythritol 2,4-cyclodiphosphate + CMP  (cytosol)
   Genes: WP_092686685.1

12. 2C-methyl-D-erythritol 2,4 cyclodiphosphate dehydratase (MECDPDH2)
   2-C-methyl-D-erythritol 2,4-cyclodiphosphate + NADH → 1-hydroxy-2-methyl-2-(E)-butenyl 4-diphosphate + H2O + NAD+  (cytosol)
   Genes: WP_092691357.1

13. 1-hydroxy-2-methyl-2-(E)-butenyl 4-diphosphate reductase (dmpp) (DMPPS), EC 1.17.1.2
   H+ + 1-hydroxy-2-methyl-2-(E)-butenyl 4-diphosphate + NADH → Dimethylallyl diphosphate + H2O + NAD+  (cytosol)
   Genes: WP_092692290.1 or WP_092692630.1

14. Dimethylallyltranstransferase (DMATT), EC 2.5.1.1
   Dimethylallyl diphosphate + Isopentenyl diphosphate → Geranyl diphosphate + Diphosphate  (cytosol)
   Genes: WP_092688601.1 or WP_092690394.1 or WP_092693485.1

15. Geranyltranstransferase (GRTT), EC 2.5.1.10
   Geranyl diphosphate + Isopentenyl diphosphate → Farnesyl diphosphate + Diphosphate  (cytosol)
   Genes: WP_092688601.1 or WP_092690394.1 or WP_092690406.1 or WP_092693485.1

16. Heme O synthase (HEMEOS), EC 2.5.1.-
   Farnesyl diphosphate + H2O + Protoheme → Heme O + Diphosphate  (cytosol)
   Genes: WP_092693628.1

17. Octaprenyl pyrophosphate synthase (OCTDPS), EC 2.5.1.90
   Farnesyl diphosphate + 5 Isopentenyl diphosphate → All-trans-Octaprenyl diphosphate + 5 Diphosphate  (cytosol)
   Genes: WP_092688601.1

18. 1,4-dihydroxy-2-naphthoate octaprenyltransferase (DHNAOT)
   1,4-Dihydroxy-2-naphthoate + All-trans-Octaprenyl diphosphate → 2-Demethylmenaquinone 8 + CO2 + H+ + Diphosphate  (cytosol)

19. S-adenosylmethione:2-demethylmenaquinone methyltransferase (AMMQT8_2)
   2-Demethylmenaquinone 8 + S-Adenosyl-L-methionine → S-Adenosyl-L-homocysteine + H+ + Menaquinone 8  (cytosol)
   Genes: WP_092689942.1 or WP_092696278.1

20. Undecaprenyl diphosphate synthase (UDCPDPS), EC 2.5.1, 2.5.1.31, 2.5.1.
   Farnesyl diphosphate + 8 Isopentenyl diphosphate → 8 Diphosphate + Undecaprenyl diphosphate  (cytosol)
   Genes: WP_092686891.1

21. Isopentenyl-diphosphate D-isomerase (IPDDI), EC 5.3.3.2
   Isopentenyl diphosphate ⇌ Dimethylallyl diphosphate  (cytosol)
   Genes: WP_092690325.1

22. 1-hydroxy-2-methyl-2-(E)-butenyl 4-diphosphate reductase (ipdp) (IPDPS), EC 1.17.1.2
   H+ + 1-hydroxy-2-methyl-2-(E)-butenyl 4-diphosphate + NADH → H2O + Isopentenyl diphosphate + NAD+  (cytosol)
   Genes: WP_092692290.1 or WP_092692630.1

23. Pyridoxine 5'-phosphate synthase (PDX5PS)
   1-deoxy-D-xylulose 5-phosphate + NAD+ + O-Phospho-4-hydroxy-L-threonine → CO2 + H+ + 2 H2O + NADH + Pyridoxine 5'-phosphate + Phosphate  (cytosol)
   Genes: WP_092696000.1 or (WP_092687105.1 and WP_092692607.1)

24. Pyridoxine 5'-phosphate oxidase (PDX5POi), EC 1.4.3.5
   O2 + Pyridoxine 5'-phosphate → Hydrogen peroxide + Pyridoxal 5'-phosphate  (cytosol)
   Genes: WP_092694083.1

25. D-alanine transaminase (ALATA_D2)
   D-Alanine + Pyridoxal 5'-phosphate → Pyridoxamine 5'-phosphate + Pyruvate  (cytosol)

26. Hypothetical enyme (HYPOE), EC 3.1.3.74
   H2O + Pyridoxamine 5'-phosphate → Phosphate + Pyridoxamine  (cytosol)
   Genes: WP_092695976.1

27. Pyridoxamine 5'-phosphate oxidase (PYAM5PO), EC 1.4.3.5
   H2O + O2 + Pyridoxamine 5'-phosphate → Hydrogen peroxide + Ammonium + Pyridoxal 5'-phosphate  (cytosol)
   Genes: WP_092694083.1

28. Pyridoxal 5-phosphate phosphatase (PYDXPP), EC 3.1.3.74
   H2O + Pyridoxal 5'-phosphate → Phosphate + Pyridoxal  (cytosol)
   Genes: WP_092695976.1

29. Pyridoxal kinase (PYDXK), EC 2.7.1.35
   ATP + Pyridoxal → ADP + H+ + Pyridoxal 5'-phosphate  (cytosol)

30. Pyridoxine 5-phosphate phosphatase (PDXPP), EC 3.1.3.74
   H2O + Pyridoxine 5'-phosphate → Phosphate + Pyridoxine  (cytosol)
   Genes: WP_092695976.1

31. Thiazole phosphate synthesis (THZPSN)
   ATP + L-Cysteine + 1-deoxy-D-xylulose 5-phosphate + L-Tyrosine → 4-Methyl-5-(2-phosphoethyl)-thiazole + L-Alanine + AMP + CO2 + H+ + H2O + Diphosphate + 4-Hydroxy-benzyl alcohol  (cytosol)
   Genes: WP_092688774.1

32. Thiamine-phosphate diphosphorylase (TMPPP), EC 2.5.1.3
   2-Methyl-4-amino-5-hydroxymethylpyrimidine diphosphate + 4-Methyl-5-(2-phosphoethyl)-thiazole + H+ → Diphosphate + Thiamin monophosphate  (cytosol)
   Genes: WP_092688777.1 or WP_092694244.1

33. Thiamine-phosphate kinase (TMPK), EC 2.7.4.16
   ATP + Thiamin monophosphate → ADP + Thiamine diphosphate  (cytosol)

34. Thiazole phosphate synthesis (THZPSN3)
   ATP + Dehydroglycine + 1-deoxy-D-xylulose 5-phosphate + H+ + IscS with bound sulfur + NADPH → 4-Methyl-5-(2-phosphoethyl)-thiazole + AMP + CO2 + 2 H2O + IscS sulfur acceptor protein + NADP+ + Diphosphate  (cytosol)
   Genes: WP_092688771.1 and WP_092689829.1 and WP_092694244.1 and WP_092694351.1

35. ISC Cysteine desulfuration (ICYSDS)
   L-Cysteine + IscS sulfur acceptor protein → L-Alanine + IscS with bound sulfur  (cytosol)
   Genes: WP_092694351.1

36. MoaD sulfuration (nadh, assumed) (MOADSUx)
   IscS with bound sulfur + MoaD Protein with bound AMP + NADH → AMP + IscS sulfur acceptor protein + MoaD Protein with thiocarboxylate + NAD+  (cytosol)

37. Molybdopterin synthase (MPTS)
   Cyclic pyranopterin monophosphate + Cu2+ + 2 MoaD Protein with thiocarboxylate → 5 H+ + 2 MoaD Protein with carboxylate + Molybdopterin  (cytosol)
   Genes: WP_092690159.1 and WP_092690166.1

38. Molybdopterin synthase sulfurylase (MPTSS)
   ATP + H+ + MoaD Protein with carboxylate → MoaD Protein with bound AMP + Diphosphate  (cytosol)
   Genes: WP_092688780.1

39. Molybdopterin adenylyltransferase (MPTAT), EC 2.7.7.75
   ATP + H+ + Molybdopterin → Adenylated molybdopterin + Diphosphate  (cytosol)
   Genes: WP_092690114.1

40. Bis-molybdenum cofactor synthase (BMOCOS)
   Molybdenum cofactor + Adenylated molybdopterin → AMP + Bis-molybdenum cofactor + Cu2+  (cytosol)
   Genes: WP_092691082.1 or WP_092694069.1

41. Bis-molybdopterin guanine dinucleotide synthase (single GDP) (BMOGDS1)
   Bis-molybdenum cofactor + GTP + H+ → Bis-molybdopterin mono-guanine dinucleotide + Diphosphate  (cytosol)
   Genes: WP_092688583.1 or WP_092689467.1 or (WP_092688587.1 and WP_092689467.1)

42. Bis-molybdopterin guanine dinucleotide synthase (BMOGDS2)
   Bis-molybdopterin mono-guanine dinucleotide + GTP + H+ → Bis-molybdopterin guanine dinucleotide + Diphosphate  (cytosol)
   Genes: WP_092688583.1 or WP_092689467.1 or (WP_092688587.1 and WP_092689467.1)

43. Molybdenum cofactor synthase (MOCOS)
   2 H+ + Molybdate + Adenylated molybdopterin → AMP + Cu2+ + H2O + Molybdenum cofactor  (cytosol)
   Genes: WP_092691082.1 or WP_092694069.1

44. Gamma-glutamylcysteine synthetase (GLUCYS), EC 6.3.2.2
   ATP + L-Cysteine + L-Glutamate → ADP + Gamma-L-Glutamyl-L-cysteine + H+ + Phosphate  (cytosol)

45. Glutathione synthetase (GTHS), EC 6.3.2.3
   ATP + Gamma-L-Glutamyl-L-cysteine + Glycine → ADP + Reduced glutathione + H+ + Phosphate  (cytosol)
   Genes: WP_092690969.1

46. Formaldehyde glutathione ligase (spontaneous) (FALGTHLs), EC 4.4.1.22
   Formaldehyde + Reduced glutathione ⇌ Hydroxymethylglutathione  (cytosol)
   Genes: none (spontaneous)

47. Formaldehyde dehydrogenase (FALDH2), EC 1.1.1, 1.1.1.284
   Hydroxymethylglutathione + NAD+ ⇌ S-Formylglutathione + H+ + NADH  (cytosol)
   Genes: WP_092692711.1

48. S-Formylglutathione hydralase (SFGTHi), EC 3.1.2.12
   S-Formylglutathione + H2O → Formate + Reduced glutathione + H+  (cytosol)
   Genes: WP_092692701.1

49. Glutathione oxidoreductase (GTHOr), EC 1.8.1.7
   Oxidized glutathione + H+ + NADPH ⇌ 2 Reduced glutathione + NADP+  (cytosol)
   Genes: WP_092695437.1 or WP_092696185.1

50. Glutamyl-tRNA synthetase (GLUTRS), EC 6.1.1.24
   ATP + L-Glutamate + TRNA (Glu) → AMP + L-Glutamyl-tRNA(Glu) + Diphosphate  (cytosol)
   Genes: WP_092686847.1 or WP_092689282.1 or WP_092694065.1

51. Glutamyl-tRNA reductase (GLUTRR), EC 1.2.1.70
   L-Glutamyl-tRNA(Glu) + H+ + NADPH → L-Glutamate 1-semialdehyde + NADP+ + TRNA (Glu)  (cytosol)

52. Glutamate-1-semialdehyde aminotransferase (G1SAT), EC 5.4.3.8
   L-Glutamate 1-semialdehyde ⇌ 5-Amino-4-oxopentanoate  (cytosol)

53. Porphobilinogen synthase (PPBNGS), EC 4.2.1.24
   2 5-Amino-4-oxopentanoate → H+ + 2 H2O + Porphobilinogen  (cytosol)
   Genes: WP_092686728.1

54. Hydroxymethylbilane synthase (HMBS), EC 4.3.1.8
   H2O + 4 Porphobilinogen → Hydroxymethylbilane + 4 Ammonium  (cytosol)
   Genes: WP_092688535.1

55. Uroporphyrinogen-III synthase (UPP3S), EC 4.2.1.75
   Hydroxymethylbilane → H2O + Uroporphyrinogen III  (cytosol)
   Genes: WP_092691703.1

56. Uroporphyrinogen methyltransferase (UPP3MT), EC 2.1.1.107
   2 S-Adenosyl-L-methionine + Uroporphyrinogen III → 2 S-Adenosyl-L-homocysteine + Dihydrosirohydrochlorin + H+  (cytosol)
   Genes: WP_092691703.1 or WP_092693683.1 or WP_092693997.1

57. Sirohydrochlorin dehydrogenase (NAD) (SHCHD2), EC 1.3.1.76
   Dihydrosirohydrochlorin + NAD+ → H+ + NADH + Sirohydrochlorin  (cytosol)
   Genes: WP_092693683.1 or WP_092693997.1

58. Sirohydrochlorin ferrochelatase (SHCHF), EC 4.99.1.4
   Fe2+ + Sirohydrochlorin → 3 H+ + Siroheme  (cytosol)
   Genes: WP_092693683.1 or WP_092693997.1

59. Uroporphyrinogen decarboxylase (uroporphyrinogen III) (UPPDC1), EC 4.1.1.37
   4 H+ + Uroporphyrinogen III → 4 CO2 + Coproporphyrinogen III  (cytosol)
   Genes: WP_092688532.1

60. Coproporphyrinogen oxidase (O2 required) (CPPPGO), EC 1.3.3.3
   Coproporphyrinogen III + 2 H+ + O2 → 2 CO2 + 2 H2O + Protoporphyrinogen IX  (cytosol)
   Genes: WP_092688526.1

61. Protoporphyrinogen oxidase (aerobic) (PPPGO), EC 1.3.3.4
   1.5 O2 + Protoporphyrinogen IX → 3 H2O + Protoporphyrin  (cytosol)
   Genes: WP_092693478.1

62. Ferrochelatase (FCLT), EC 4.99.1.1
   Fe2+ + Protoporphyrin → 2 H+ + Protoheme  (cytosol)
   Genes: WP_092693277.1

63. Oxygen Independent coproporphyrinogen-III oxidase (CPPPGO2), EC 1.3.99.22
   2 S-Adenosyl-L-methionine + Coproporphyrinogen III → 2 CO2 + 2 5'-Deoxyadenosine + 2 L-Methionine + Protoporphyrinogen IX  (cytosol)
   Genes: WP_092688197.1 or WP_092693199.1

64. 5'-deoxyadenosine nuclosidase (5DOAN)
   5'-Deoxyadenosine + H2O → 5'-deoxyribose + Adenine  (cytosol)
   Genes: WP_092691881.1

65. O-Phospho-4-hydroxy-L-threonine:2-oxoglutarate aminotransferase (OHPBAT), EC 2.6.1.52
   L-Glutamate + 2-Oxo-3-hydroxy-4-phosphobutanoate ⇌ 2-Oxoglutarate + O-Phospho-4-hydroxy-L-threonine  (cytosol)

66. 4-Hydroxy-L-threonine synthase (4HTHRS), EC 4.2.3.1
   H2O + O-Phospho-4-hydroxy-L-threonine → 4-Hydroxy-L-threonine + Phosphate  (cytosol)
   Genes: WP_092693639.1

67. 4-Hydroxy-L-threonine kinase (4HTHRK), EC 2.7.1
   4-Hydroxy-L-threonine + ATP → ADP + H+ + O-Phospho-4-hydroxy-L-threonine  (cytosol)

68. S-adenosylmethione:2-demthylmenaquinole methyltransferase (menaquinone 8) (AMMQLT8), EC 2.1.1.163
   2-Demethylmenaquinol 8 + S-Adenosyl-L-methionine → S-Adenosyl-L-homocysteine + H+ + Menaquinol 8  (cytosol)
   Genes: WP_092696278.1

69. L-aspartate oxidase (ASPO5), EC 1.5.99
   L-Aspartate + Fumarate → H+ + Iminoaspartate + Succinate  (cytosol)
   Genes: WP_092694552.1

70. Quinolinate synthase (QULNS), EC 2.5.1.72
   Dihydroxyacetone phosphate + Iminoaspartate → 2 H2O + Phosphate + Quinolinate  (cytosol)
   Genes: WP_092694554.1

71. Nicotinate-nucleotide diphosphorylase (carboxylating) (NNDPR), EC 2.4.2.19
   2 H+ + 5-Phospho-alpha-D-ribose 1-diphosphate + Quinolinate → CO2 + Nicotinate D-ribonucleotide + Diphosphate  (cytosol)
   Genes: WP_092694550.1

72. L-aspartate oxidase (ASPO6), EC 1.4.3.16
   L-Aspartate + O2 → H+ + Hydrogen peroxide + Iminoaspartate  (cytosol)
   Genes: WP_092694552.1

73. Biotin synthase (BTS3r), EC 2.8.1.6
   Dethiobiotin + 2 Sulfur ⇌ Biotin + Hydrogen sulfide  (cytosol)

74. Cyclic pyranopterin monophosphate synthase (CPMPS), EC 4.1.99.18
   GTP + H2O → Cyclic pyranopterin monophosphate + Diphosphate  (cytosol)
   Genes: WP_092687711.1 and WP_092694071.1

75. 3,4-Dihydroxy-2-butanone-4-phosphate synthase (DB4PS), EC 4.1.99.12
   D-Ribulose 5-phosphate → 3,4-dihydroxy-2-butanone 4-phosphate + Formate + H+  (cytosol)
   Genes: WP_092688000.1 or WP_092692661.1

76. Riboflavin synthase (RBFSa), EC 2.5.1.78
   4-(1-D-Ribitylamino)-5-aminouracil + 3,4-dihydroxy-2-butanone 4-phosphate → 6,7-Dimethyl-8-(1-D-ribityl)lumazine + 2 H2O + Phosphate  (cytosol)

77. Riboflavin synthase (RBFSb), EC 2.5.1.9
   2 6,7-Dimethyl-8-(1-D-ribityl)lumazine → 4-(1-D-Ribitylamino)-5-aminouracil + Riboflavin  (cytosol)
   Genes: WP_092687997.1 or WP_092688006.1

78. Riboflavin kinase (RBFK), EC 2.7.1.26
   ATP + Riboflavin → ADP + FMN + H+  (cytosol)
   Genes: WP_092689041.1 or WP_092689369.1

79. FMN adenylyltransferase (FMNAT), EC 2.7.7.2
   ATP + FMN + H+ → FAD + Diphosphate  (cytosol)
   Genes: WP_092689041.1

80. FMN reductase (FMNRx), EC 1.5.1.42
   FMN + H+ + NADH → Reduced FMN + NAD+  (cytosol)
   Genes: WP_092694059.1

81. 1,4-dihydroxy-2-napthoyl-CoA synthase (DHNCOAS)
   H+ + O-Succinylbenzoyl-CoA → 1,4-dihydroxy-2-napthoyl-CoA + H2O  (cytosol)

82. 1,4-dihydroxy-2-napthoyl-CoA thioesterase (DHNCOAT)
   1,4-dihydroxy-2-napthoyl-CoA + H2O → CoA + 1,4-Dihydroxy-2-naphthoate + H+  (cytosol)
   Genes: WP_092693545.1

83. Erythrose 4-phosphate dehydrogenase (E4PD), EC 1.2.1.72
   D-Erythrose 4-phosphate + H2O + NAD+ ⇌ 4-Phospho-D-erythronate + 2 H+ + NADH  (cytosol)
   Genes: WP_092694025.1

84. Erythronate 4-phosphate (4per) dehydrogenase (PERD), EC 1.1.1.290
   4-Phospho-D-erythronate + NAD+ ⇌ H+ + NADH + 2-Oxo-3-hydroxy-4-phosphobutanoate  (cytosol)
   Genes: WP_092693859.1

85. GDP diphosphokinase (GDPDPK), EC 2.7.6.5
   ATP + GDP → AMP + H+ + Guanosine 3',5'-bis(diphosphate)  (cytosol)
   Genes: WP_092692612.1

86. Guanosine-3',5'-bis(diphosphate) 3'-diphosphatase (PPGPPDP), EC 3.1.7.2
   H2O + Guanosine 3',5'-bis(diphosphate) → GDP + Diphosphate  (cytosol)
   Genes: WP_092692612.1

87. Glutathione hydralase (periplasmic) (GTHRDHpp), EC 3.4.19, 3.4.19.13
   Reduced glutathione + H2O → Cys-Gly + L-Glutamate  (periplasm)

88. GTP cyclohydrolase I (GTPCI), EC 3.5.4.16
   GTP + H2O → 2-Amino-4-hydroxy-6-(erythro-1,2,3-trihydroxypropyl)dihydropteridine triphosphate + Formate + H+  (cytosol)
   Genes: WP_092692213.1 or WP_092694933.1 or WP_092695472.1

89. Dihydroneopterin triphosphate pyrophosphatase (DNTPPA), EC 3.6.1.67
   2-Amino-4-hydroxy-6-(erythro-1,2,3-trihydroxypropyl)dihydropteridine triphosphate + H2O → Dihydroneopterin monophosphate + H+ + Diphosphate  (cytosol)
   Genes: WP_092692813.1 or WP_092692957.1 or WP_092693316.1 or WP_092695270.1

90. Dihydroneopterin monophosphate dephosphorylase (DNMPPA), EC 3.6.1.-
   Dihydroneopterin monophosphate + H2O → Dihydroneopterin + Phosphate  (cytosol)
   Genes: WP_092692813.1 or WP_092692957.1

91. Dihydroneopterin aldolase reversible (DHNPA2r), EC 4.1.2.25
   Dihydroneopterin ⇌ 6-hydroxymethyl dihydropterin + Glycolaldehyde  (cytosol)
   Genes: WP_092694858.1

92. 6-hydroxymethyl-dihydropterin pyrophosphokinase (HPPK2), EC 2.7.6.3
   6-hydroxymethyl dihydropterin + ATP → 6-hydroxymethyl-dihydropterin pyrophosphate + AMP + H+  (cytosol)
   Genes: WP_092692618.1

93. GTP cyclohydrolase II (25drapp) (GTPCII2), EC 3.5.4.25
   GTP + 3 H2O → 2,5-Diamino-6-(ribosylamino)-4-(3H)-pyrimidinone 5'-phosphate + Formate + 2 H+ + Diphosphate  (cytosol)
   Genes: WP_092688000.1 or WP_092692661.1

94. Diaminohydroxyphosphoribosylaminopryrimidine deaminase (25drapp) (DHPPDA2), EC 3.5.4.26
   2,5-Diamino-6-(ribosylamino)-4-(3H)-pyrimidinone 5'-phosphate + H+ + H2O → 5-Amino-6-(5'-phosphoribosylamino)uracil + Ammonium  (cytosol)
   Genes: WP_092688218.1

95. 5-amino-6-(5-phosphoribosylamino)uracil reductase (APRAUR), EC 1.1.1.193
   5-Amino-6-(5'-phosphoribosylamino)uracil + H+ + NADPH → 5-Amino-6-(5'-phosphoribitylamino)uracil + NADP+  (cytosol)
   Genes: WP_092688218.1

96. Pyrimidine phosphatase (PMDPHT), EC 3.1.3.-
   5-Amino-6-(5'-phosphoribitylamino)uracil + H2O → 4-(1-D-Ribitylamino)-5-aminouracil + Phosphate  (cytosol)

97. GTP diphosphokinase (GTPDPK), EC 2.7.6.5
   ATP + GTP → AMP + Guanosine 3'-diphosphate 5'-triphosphate + H+  (cytosol)
   Genes: WP_092692612.1

98. Guanosine 3'-diphosphate 5'-triphosphate 3'-diphosphatase (GDPTPDP), EC 3.1.7.2
   Guanosine 3'-diphosphate 5'-triphosphate + H2O → GTP + Diphosphate  (cytosol)
   Genes: WP_092692612.1

99. Hydroxymethylpyrimidine kinase (ATP) (HMPK1), EC 2.7.1.49
   4-Amino-5-hydroxymethyl-2-methylpyrimidine + ATP → 4-Amino-2-methyl-5-phosphomethylpyrimidine + ADP + H+  (cytosol)
   Genes: WP_092688765.1

100. Phosphomethylpyrimidine kinase (PMPK), EC 2.7.4.7
   4-Amino-2-methyl-5-phosphomethylpyrimidine + ATP → 2-Methyl-4-amino-5-hydroxymethylpyrimidine diphosphate + ADP  (cytosol)
   Genes: WP_092688765.1

101. Lipoyl(octanoyl) transferase (LIPOCT)
   H+ + Octanoyl-ACP (n-C8:0ACP) → Acyl carrier protein + Octanoate (protein bound)  (cytosol)
   Genes: WP_092695513.1

102. Lipoate synthase (LIPOS)
   [4Fe-4S] iron-sulfur cluster + 2 S-Adenosyl-L-methionine + H+ + NAD+ + Octanoate (protein bound) → [2Fe-2S] iron-sulfur cluster + 2 5'-Deoxyadenosine + 2 Fe2+ + Lipoate (protein bound) + 2 L-Methionine + NADH  (cytosol)
   Genes: WP_092686665.1

103. Biotin synthase (BTS5)
   [2Fe-2S] iron-sulfur cluster + S-Adenosyl-L-methionine + Dethiobiotin → [2Fe-1S] desulfurated iron-sulfur cluster + Biotin + 5'-Deoxyadenosine + H+ + L-Methionine  (cytosol)

104. SUF [2Fe-2S] regeneration (S2FE2SR)
   [2Fe-1S] desulfurated iron-sulfur cluster + ATP + H2O + SufBCD scaffold complex + SufSE with bound sulfur → ADP + 5 H+ + Phosphate + SufBCD with bound [2Fe-2S] cluster + SufSE sulfur acceptor complex  (cytosol)
   Genes: WP_092687363.1 and WP_092694353.1 and WP_092694357.1 and WP_092694363.1 and WP_092694527.1

105. SUF [2Fe-2S] Synthesis II (S2FE2SS2)
   ATP + FADH2 + 2 Fe2+ + H2O + SufBCD with bound [2Fe-2S] cluster + 2 SufSE with bound sulfur → ADP + FAD + 7 H+ + Phosphate + SufBCD with two bound [2Fe-2S] clusters + 2 SufSE sulfur acceptor complex  (cytosol)

106. SUF [4Fe-4S] Reduction (S4FE4SR)
   FADH2 + 2 H+ + SufBCD with two bound [2Fe-2S] clusters → FAD + SufBCD with bound [4Fe-4S] cluster  (cytosol)
   Genes: WP_092694353.1 and WP_092694357.1 and WP_092694527.1

107. SUF [4Fe-4S] Transfer (S4FE4ST)
   4 H+ + SufBCD with bound [4Fe-4S] cluster → [4Fe-4S] iron-sulfur cluster + SufBCD scaffold complex  (cytosol)
   Genes: WP_092691924.1 and WP_092694353.1 and WP_092694357.1 and WP_092694527.1

108. SUF Cysteine desulfuration (SCYSDS)
   L-Cysteine + SufSE sulfur acceptor complex → L-Alanine + SufSE with bound sulfur  (cytosol)
   Genes: WP_092687363.1 and WP_092694363.1

109. SUF [2Fe-2S] Transfer (S2FE2ST)
   4 H+ + SufBCD with bound [2Fe-2S] cluster → [2Fe-2S] iron-sulfur cluster + SufBCD scaffold complex  (cytosol)
   Genes: WP_092691924.1 and WP_092694353.1 and WP_092694357.1 and WP_092694527.1

110. 3-methyl-2-oxobutanoate hydroxymethyltransferase (MOHMT), EC 2.1.2.11
   3-Methyl-2-oxobutanoate + H2O + 5,10-Methylenetetrahydrofolate → 2-Dehydropantoate + 5,6,7,8-Tetrahydrofolate  (cytosol)
   Genes: WP_092689790.1

111. 2-dehydropantoate 2-reductase (DPR), EC 1.1.1.169
   2-Dehydropantoate + H+ + NADPH → NADP+ + (R)-Pantoate  (cytosol)
   Genes: WP_092695493.1

112. Pantothenate synthase (PANTS), EC 6.3.2.1
   Beta-Alanine + ATP + (R)-Pantoate → AMP + H+ + (R)-Pantothenate + Diphosphate  (cytosol)
   Genes: WP_092689793.1

113. Pantothenate kinase (PNTK), EC 2.7.1.33
   ATP + (R)-Pantothenate → D-4'-Phosphopantothenate + ADP + H+  (cytosol)
   Genes: WP_092687622.1

114. Phosphopantothenate-cysteine ligase (PPNCL2), EC 6.3.2.5
   D-4'-Phosphopantothenate + CTP + L-Cysteine → N-((R)-4-Phosphopantothenoyl)-L-cysteine + CMP + H+ + Diphosphate  (cytosol)
   Genes: WP_092689836.1

115. Phosphopantothenoylcysteine decarboxylase (PPCDC), EC 4.1.1.36
   N-((R)-4-Phosphopantothenoyl)-L-cysteine + H+ → CO2 + Pantetheine 4'-phosphate  (cytosol)
   Genes: WP_092689836.1

116. Pantetheine-phosphate adenylyltransferase (PTPATi), EC 2.7.7.3
   ATP + H+ + Pantetheine 4'-phosphate → Dephospho-CoA + Diphosphate  (cytosol)
   Genes: WP_092694023.1

117. Dephospho-CoA kinase (DPCOAK), EC 2.7.1.24
   ATP + Dephospho-CoA → ADP + CoA + H+  (cytosol)
   Genes: WP_092693181.1

118. NAD diphosphatase (NADDP), EC 3.6.1.9
   H2O + NAD+ → AMP + 2 H+ + NMN  (cytosol)
   Genes: WP_092688138.1 or WP_092688490.1

119. NAD kinase (NADK), EC 2.7.1.23
   ATP + NAD+ → ADP + H+ + NADP+  (cytosol)
   Genes: WP_092693496.1

120. NAD synthase (nh3) (NADS1), EC 6.3.1.5
   ATP + Deamino-NAD+ + Ammonium → AMP + H+ + NAD+ + Diphosphate  (cytosol)
   Genes: WP_092689258.1

121. Nicotinamidase (NNAM), EC 3.5.1.19
   H2O + Nicotinamide → Nicotinate + Ammonium  (cytosol)
   Genes: WP_092692995.1

122. Nicotinic acid mononucleotide pyrophosphorylase (NAMNPP), EC 6.3.4.21
   ATP + H2O + Nicotinate + 5-Phospho-alpha-D-ribose 1-diphosphate → ADP + Nicotinate D-ribonucleotide + Phosphate + Diphosphate  (cytosol)
   Genes: WP_092692992.1

123. Ribosylnicotinamide kinase (RNMK), EC 2.7.1.22
   ATP + N Ribosylnicotinamide C11H15N2O5 → ADP + H+ + NMN  (cytosol)
   Genes: WP_092694891.1

124. Tyrosine lyase (TYRL), EC 4.1.99.19
   S-Adenosyl-L-methionine + NADPH + L-Tyrosine → P-Cresol + 5'-Deoxyadenosine + Dehydroglycine + H+ + L-Methionine + NADP+  (cytosol)
   Genes: WP_092688774.1

Genes: WP_092693639.1, WP_092691881.1, WP_092692602.1, WP_092687366.1, WP_092695904.1, WP_092696278.1, WP_092689942.1, WP_092688218.1, WP_092694552.1, WP_092691082.1, WP_092694069.1, WP_092688583.1, WP_092689467.1, WP_092688587.1, WP_092688598.1, WP_092687711.1, WP_092694071.1, WP_092688526.1, WP_092688197.1, WP_092693199.1, WP_092688000.1, WP_092692661.1, WP_092695012.1, WP_092695487.1, WP_092693545.1, WP_092694858.1, WP_092688601.1, WP_092690394.1, WP_092693485.1, WP_092692290.1, WP_092692630.1, WP_092692813.1, WP_092692957.1, WP_092693316.1, WP_092695270.1, WP_092693181.1, WP_092695493.1, WP_092686886.1, WP_092693440.1, WP_092694025.1, WP_092692711.1, WP_092693277.1, WP_092689041.1, WP_092694059.1, WP_092692612.1, WP_092686847.1, WP_092689282.1, WP_092694065.1, WP_092690406.1, WP_092695437.1, WP_092696185.1, WP_092690969.1, WP_092692213.1, WP_092694933.1, WP_092695472.1, WP_092693628.1, WP_092688535.1, WP_092688765.1, WP_092692618.1, WP_092695976.1, WP_092694351.1, WP_092690325.1, WP_092695513.1, WP_092686665.1, WP_092691357.1, WP_092686685.1, WP_092689790.1, WP_092690114.1, WP_092690159.1, WP_092690166.1, WP_092688780.1, WP_092688138.1, WP_092688490.1, WP_092693496.1, WP_092689258.1, WP_092692992.1, WP_092692995.1, WP_092694550.1, WP_092689793.1, WP_092694083.1, WP_092696000.1, WP_092687105.1, WP_092692607.1, WP_092693859.1, WP_092687622.1, WP_092686728.1, WP_092689836.1, WP_092693478.1, WP_092694023.1, WP_092694554.1, WP_092689369.1, WP_092687997.1, WP_092688006.1, WP_092694891.1, WP_092687363.1, WP_092694353.1, WP_092694357.1, WP_092694363.1, WP_092694527.1, WP_092691924.1, WP_092692701.1, WP_092693683.1, WP_092693997.1, WP_092688774.1, WP_092688771.1, WP_092689829.1, WP_092694244.1, WP_092688777.1, WP_092686891.1, WP_092691703.1, WP_092688532.1